# Base excision repair - Flavihumibacter rivuli
KEGG pathway flv03410
Organism: Flavihumibacter rivuli (Prokaryotes > Bacteria > Bacteroidota > Flavihumibacter)
Projected from a reference pathway through KEGG orthologs, so not all of it need apply to this organism.
Only part of this genome's gene assignments is listed here.
Class: Genetic Information Processing > Replication and repair

## Genes
  KJS94_04415: DNA-3-methyladenine glycosylase I [K01246; EC 3.2.2.20]
  KJS94_11760: DNA-3-methyladenine glycosylase 2 family protein [K01247; EC 3.2.2.21]
  ligA (KJS94_11630): DNA ligase (NAD+) [K01972; EC 6.5.1.2]
  polA (KJS94_13135): DNA polymerase I [K02335; EC 2.7.7.7]
  mutY (KJS94_10895): A/G-specific adenine glycosylase [K03575; EC 3.2.2.31]
  ung (KJS94_05540): uracil-DNA glycosylase [K03648; EC 3.2.2.27]
  recJ (KJS94_00415): single-stranded-DNA-specific exonuclease [K07462; EC 3.1.-.-]
  nth (KJS94_16010): endonuclease III [K10773; EC 3.2.2.-, 4.2.99.18]
